Lanosterol biosynthesis in Wallemia mellicola CBS 633.66

Class: Terpene metabolism. Proteins placed by automatic annotation (unreviewed entries).

Sub-pathway: lanosterol from farnesyl diphosphate
Step 1 of 3: squalene synthase (EC 2.5.1.21). Genes: WALSEDRAFT_48978 (I4Y667)
  2 (2E,6E)-farnesyl diphosphate + NADPH + H(+) = squalene + 2 diphosphate + NADP(+) [RHEA:32295]
  2 (2E,6E)-farnesyl diphosphate + NADH + H(+) = squalene + 2 diphosphate + NAD(+) [RHEA:32299]
Step 2 of 3: squalene monooxygenase (EC 1.14.14.17). Genes: WALSEDRAFT_39579 (I4Y9X7)
  squalene + reduced [NADPH--hemoprotein reductase] + O2 = (S)-2,3-epoxysqualene + oxidized [NADPH--hemoprotein reductase] + H2O + H(+) [RHEA:25282]
